LPS lipid A biosynthesis in Secundilactobacillus oryzae JCM 18671

Class: Bacterial outer membrane biogenesis. Proteins placed by automatic annotation (unreviewed entries).

Member: UDP-N-acetylglucosamine diphosphorylase (EC 2.7.7.23); glucosamine-1-phosphate N-acetyltransferase (EC 2.3.1.157). Genes: glmU (LOSG293_050440, A0A081BH56)
  N-acetyl-alpha-D-glucosamine 1-phosphate + UTP + H(+) = UDP-N-acetyl-alpha-D-glucosamine + diphosphate [RHEA:13509]
  alpha-D-glucosamine 1-phosphate + acetyl-CoA = N-acetyl-alpha-D-glucosamine 1-phosphate + CoA + H(+) [RHEA:13725]
